Organism: Zhouia spongiae HN-Y44, genome GCF_022760175.1 (Bacteroidota); 7 of 12 orthologous groups of one pathway present.

- MenF, Isochorismate synthase (COG1169; EC 5.4.4.2): MQE36_RS12735 (WP_242936360.1, 352 aa)
  chorismate = isochorismate
- MenD, 2-succinyl-5-enolpyruvyl-6-hydroxy-3-cyclohexene-1-carboxylate synthase (COG1165; EC 2.2.1.9): MQE36_RS12740 (WP_242936361.1, 588 aa)
  isochorismate + 2-oxoglutarate + H(+) = 5-enolpyruvoyl-6-hydroxy-2-succinyl-cyclohex-3-ene-1-carboxylate + CO2
- MenH, 2-succinyl-6-hydroxy-2,4-cyclohexadiene-1-carboxylate synthase (COG0596; EC 4.2.99.20): MQE36_RS01835 (WP_242938797.1, 254 aa), MQE36_RS02135 (WP_242937557.1, 256 aa), MQE36_RS04680 (WP_242938017.1, 259 aa), MQE36_RS06075 (WP_242938282.1, 257 aa), MQE36_RS15880 (WP_242936952.1, 329 aa), MQE36_RS16570 (WP_242937085.1, 286 aa)
  5-enolpyruvoyl-6-hydroxy-2-succinyl-cyclohex-3-ene-1-carboxylate = (1R,6R)-6-hydroxy-2-succinyl-cyclohexa-2,4-diene-1-carboxylate + pyruvate
- MenE/FadK, O-succinylbenzoic acid-CoA ligase (COG0318; EC 6.2.1.26): MQE36_RS12865 (WP_242936384.1, 357 aa), MQE36_RS16995 (WP_278286571.1, 582 aa), MQE36_RS17000 (WP_278286572.1, 358 aa)
  2-succinylbenzoate + ATP + CoA = 2-succinylbenzoyl-CoA + AMP + diphosphate
- MenB, 1,4-dihydroxy-2-naphthoyl-CoA synthase (COG0447; EC 4.1.3.36): MQE36_RS12750 (WP_242936362.1, 279 aa)
  2-succinylbenzoyl-CoA + H(+) = 1,4-dihydroxy-2-naphthoyl-CoA + H2O
- FadM, 1,4-dihydroxy-2-naphthoyl-CoA hydrolase (COG0824; EC 3.1.2.28): MQE36_RS03790 (WP_242937843.1, 158 aa), MQE36_RS14025 (WP_242936602.1, 130 aa), MQE36_RS14275 (WP_278286570.1, 134 aa)
  1,4-dihydroxy-2-naphthoyl-CoA + H2O = 1,4-dihydroxy-2-naphthoate + CoA + H(+)
- MenA, 1,4-dihydroxy-2-naphthoate polyprenyltransferase (COG1575; EC 2.5.1.74): MQE36_RS12755 (WP_242936363.1, 300 aa)
  an all-trans-polyprenyl diphosphate + 1,4-dihydroxy-2-naphthoate + H(+) = a 2-demethylmenaquinol + CO2 + diphosphate
Not found in this genome: MenC (COG1441), MqnA (COG1427), Add (COG1816), MtnN (COG0775), MqnD (COG2107)

Pathway or system: Menaquinone biosynthesis.
